# ADAM15
Organism: Ovis aries

Receptors in cell-cell communication lists:
- ITGA5: listed by ConnectomeDB2025; inferred from the human pair; PMID 9914169
- ITGA9: listed by ConnectomeDB2025; inferred from the human pair; PMID 10944520
- ITGAV: listed by ConnectomeDB2025; inferred from the human pair; PMID 9516430, 9914169
- ITGB1 (Integrin beta-1): listed by ConnectomeDB2025; inferred from the human pair; PMID 10944520, 9914169
- ITGB3: listed by ConnectomeDB2025; inferred from the human pair; PMID 9516430, 9914169